A KEGG organism pathway
Organism: Mycoplasma cavipharyngis (Prokaryotes > Bacteria > Mycoplasmatota > Mycoplasmoides)
Projected from a reference pathway through KEGG orthologs, so not all of it need apply to this organism.

[Reaction sequence 1 (genes listed for only part of it)]
1) D-Ribulose 5-phosphate + Formaldehyde => D-arabino-Hex-3-ulose 6-phosphate. Reaction R05338. No gene is listed for this step.
2) D-arabino-Hex-3-ulose 6-phosphate => D-Fructose 6-phosphate. Reaction R05339. No gene is listed for this step.
3) D-Fructose 6-phosphate => D-Fructose 1,6-bisphosphate. ATP + D-Fructose 6-phosphate <=> ADP + D-Fructose 1,6-bisphosphate (R00756, EC 2.7.1.11). Catalysed by 6-phosphofructokinase 1: MCAV_01740.
4) D-Fructose 1,6-bisphosphate <=> D-Glyceraldehyde 3-phosphate. D-Fructose 1,6-bisphosphate <=> Glycerone phosphate + D-Glyceraldehyde 3-phosphate (R01068, EC 4.1.2.13). Catalysed by fructose-bisphosphate aldolase, class II: MCAV_00660.

[Further reactions]
  Glycine => L-Serine. 5,10-Methylenetetrahydrofolate + Glycine + H2O <=> Tetrahydrofolate + L-Serine (R00945, EC 2.1.2.1). Catalysed by glycine hydroxymethyltransferase: MCAV_06540.
  2-Phospho-D-glycerate <=> Phosphoenolpyruvate. 2-Phospho-D-glycerate <=> Phosphoenolpyruvate + H2O (R00658, EC 4.2.1.11). Catalysed by enolase 1/2/3: MCAV_01750.
  Acetate <=> Acetyl phosphate. ATP + Acetate <=> ADP + Acetyl phosphate (R00315, EC 2.7.2.1). Catalysed by acetate kinase: MCAV_06560.
  Acetyl phosphate <=> Acetyl-CoA. Acetyl-CoA + Orthophosphate <=> CoA + Acetyl phosphate (R00230, EC 2.3.1.8). Catalysed by phosphate acetyltransferase: MCAV_01580.
  L-Serine => 5,10-Methylenetetrahydromethanopterin. L-Serine + 5,6,7,8-Tetrahydromethanopterin <=> 5,10-Methylenetetrahydromethanopterin + Glycine + H2O (R09099, EC 2.1.2.1). Catalysed by glycine hydroxymethyltransferase: MCAV_06540.
  2-Phospho-D-glycerate <=> 3-Phospho-D-glycerate (R01518, EC 5.4.2.12). Catalysed by 2,3-bisphosphoglycerate-independent phosphoglycerate mutase: MCAV_01850.

Name of this pathway: Methane metabolism - Mycoplasma cavipharyngis
KEGG pathway mcag00680
Class: Metabolism > Energy metabolism
